Nitrogen metabolism in Erwinia tracheiphila PSU 1
Subsystem of EMBL GEMs Erwinia tracheiphila PSU 1, a genome-scale metabolic model of Erwinia tracheiphila PSU 1. It holds 8 reactions and 3 genes.
The model file names no subsystems; reactions are grouped by the subsystem or pathway that their identifiers have in BiGG, VMH, KEGG or MetaCyc, so a group may be only a fragment of its pathway.

1. 4-(2-Aminoethyl)-1,2-benzenediol:oxygen oxidoreductase(deaminating)(flavin-containing), EC 1.4.99.4
   Dopamine + H2O + O2 → 3,4-Dihydroxyphenylacetaldehyde + Hydrogen peroxide + Ammonium  (periplasm)

2. Allantoinase, EC 3.5.2.5
   Allantoin + H2O → Allantoate + H+  (cytosol)
   Genes: WP_016190813.1

3. Carboxylic acid dissociation
   CO2 + H2O ⇌ Carbonic acid  (cytosol)
   Genes: WP_016190859.1

4. Nitrate reductase (Menaquinol-8) (periplasm), EC 1.7.99.4
   Menaquinol 8 [cytosol] + Nitrate [periplasm] → Menaquinone 8 [cytosol] + H2O [periplasm] + Nitrite [periplasm]

5. Nitric oxide dioxygenase, EC 1.14.12.17
   NADH + 2 Nitric oxide + 2 O2 → H+ + NAD+ + 2 Nitrate  (cytosol)
   Genes: WP_016191590.1

6. Nitric oxide dioxygenase, EC 1.14.12.17
   NADPH + 2 Nitric oxide + 2 O2 → H+ + NADP+ + 2 Nitrate  (cytosol)
   Genes: WP_016191590.1

7. Tyramine:oxygen oxidoreductase(deaminating)(flavin-containing) (periplasm), EC 1.4.99.4
   H2O + O2 + Tyramine → 4-Hydroxyphenylacetaldehyde + Hydrogen peroxide + Ammonium  (periplasm)

8. Ureidoglycolate hydrolase, EC 3.5.3.19
   2 H+ + H2O + (-)-Ureidoglycolate → CO2 + Glyoxylate + 2 Ammonium  (cytosol)

Genes: WP_016190813.1, WP_016190859.1, WP_016191590.1